7,8-dihydroneopterin triphosphate biosynthesis in Corallococcus exiguus

Class: Cofactor biosynthesis. Proteins placed by automatic annotation (unreviewed entries).

Sub-pathway: 7,8-dihydroneopterin triphosphate from GTP
Step 1 of 1: GTP cyclohydrolase I (EC 3.5.4.16). Genes: folE (GTZ93_37640, A0A7X4YHJ1)
  GTP + H2O = 7,8-dihydroneopterin 3'-triphosphate + formate + H(+) [RHEA:17473]
